Type II secretion/Type IV pili in Bordetella petrii DSM 12804

Genome GCF_000067205.1 (Betaproteobacteria); 10 of 27 orthologous groups present.

- FimT, Type IV pilus assembly protein FimT or FimU (COG4970): BPET_RS14480 (WP_012249765.1, 163 aa)
- GspD, Type II/type III secretion systems/type IV pilus secretin GspD/PulD/PilQ/YscC/InvG/EscC/HrcC,GspD/ SctC family (COG1450): BPET_RS10125 (WP_012248913.1, 531 aa), BPET_RS14520 (WP_012249773.1, 862 aa)
- GspE, Type II secretion system/type IV pilus assembly ATPase GspE/PulE/PilB (COG2804): BPET_RS10140 (WP_151208953.1, 576 aa), BPET_RS14515 (WP_012249772.1, 476 aa)
- GspF, Type II secretion system/type IV pilus membrane platform protein GspF/PulF/PilC (COG1459): BPET_RS14525 (WP_012249774.1, 400 aa)
- GspN, Type II secretion system protein GspN/PulN (COG6001): BPET_RS14510 (WP_012249771.1, 250 aa)
- GspO, Type II secretion system/type IV prepilin peptidase GspO/PulO/PilD (COG1989): BPET_RS02670 (WP_012247555.1, 282 aa), BPET_RS27350 (WP_081483014.1, 161 aa)
- GspO, Type II secretion system/type IV prepilin peptidase GspO/PulO/PilD (COG2165): BPET_RS10155 (WP_012248919.1, 354 aa), BPET_RS14475 (WP_050978245.1, 142 aa), BPET_RS14485 (WP_012249766.1, 125 aa)
- PulJ, Type II secretion system protein PulJ/XcpW (COG4795): BPET_RS14490 (WP_012249767.1, 200 aa)
- FimV, Type IV pilus assembly protein FimV (COG3170): BPET_RS14430 (WP_012249755.1, 564 aa)
- PilA, Type IV pilus major pilin PilA (COG4969): BPET_RS10150 (WP_012248918.1, 204 aa)
Not found in this genome: EpsS (COG6003), GspC (COG3031), GspL (COG4972), GspM (COG3166), GspS (COG6002), ComE (COG4796), PilO (COG3167), PilE (COG4968), PilF (COG3063), PilJ (COG6004), PilT (COG2805), PilV (COG4967), PilW (COG4966), PilX (COG4726), PilY1 (COG3419), PilX2 (COG6006), PilY2 (COG6005)
